Purine nucleoside salvage in Domibacillus iocasae

Class: Purine metabolism. Proteins placed by automatic annotation (unreviewed entries).

Member: purine-nucleoside phosphorylase (EC 2.4.2.1). Genes: BA724_09180 (A0A1E7DMY1)
  a purine 2'-deoxy-D-ribonucleoside + phosphate = a purine nucleobase + 2-deoxy-alpha-D-ribose 1-phosphate [RHEA:36431]
